Organism: Davidia involucrata
Source: MapMan bin assignment (PLAZA 5.0)

Genes assigned to this bin (2):
- Dinv20400
- Dinv37842

MapMan bin: Coenzyme metabolism > iron-sulfur cluster assembly machinery > mitochondrial ISC system > assembly phase > adrenodoxin
Identifier: 7.11.2.1.5
Parent bin: Coenzyme metabolism > iron-sulfur cluster assembly machinery > mitochondrial ISC system > assembly phase
